# Photosynthesis > photophosphorylation > photosystem II > repair and reassembly cycle > protease (FtsH2/8)

Organism: Micromonas commoda
Source: MapMan bin assignment (PLAZA 5.0)

Genes assigned to this bin (1):
- MCO01G129

Identifier: 1.1.1.4.2
Parent bin: Photosynthesis > photophosphorylation > photosystem II > repair and reassembly cycle
